Fructose and mannose metabolism - Bacteroides fragilis YCH46
KEGG pathway bfr00051
Organism: Bacteroides fragilis YCH46 (Prokaryotes > Bacteria > Bacteroidota > Bacteroides)
Derived from the reference map by orthology, which does not show that the pathway is active here.
Class: Metabolism > Carbohydrate metabolism

## GDP-Man biosynthesis, Man => GDP-Man (module M01015, complete in this genome)
(1) D-Mannose => D-Mannose 6-phosphate. ATP + D-Mannose <=> ADP + D-Mannose 6-phosphate (R01326, EC 2.7.1.1). Catalysed by hexokinase: BF2523.
(2) D-Mannose 6-phosphate <=> D-Mannose 1-phosphate (R01818, EC 5.4.2.8). Catalysed by phosphomannomutase: BF3898.
(3) D-Mannose 1-phosphate => GDP-mannose. GTP + D-Mannose 1-phosphate <=> Diphosphate + GDP-mannose (R00885, EC 2.7.7.13). Catalysed by mannose-1-phosphate guanylyltransferase: BF2935, BF4322.

## GDP-L-Fuc biosynthesis, GDP-Man => GDP-L-Fuc (module M01016, complete in this genome)
(1) GDP-mannose => GDP-4-dehydro-6-deoxy-D-mannose. GDP-mannose <=> GDP-4-dehydro-6-deoxy-D-mannose + H2O (R00888, EC 4.2.1.47). Catalysed by GDPmannose 4,6-dehydratase: BF1823.
(2) GDP-4-dehydro-6-deoxy-D-mannose => GDP-L-fucose. GDP-L-fucose + NADP+ <=> GDP-4-dehydro-6-deoxy-D-mannose + NADPH + H+ (R05692, EC 1.1.1.271). Catalysed by GDP-L-fucose synthase: BF1822.

## Further reactions
  D-Fructose 6-phosphate <=> D-Mannose 6-phosphate. D-Mannose 6-phosphate <=> D-Fructose 6-phosphate (R00772, EC 5.3.1.8). Catalysed by mannose-6-phosphate isomerase: BF1656.
  D-Fructose => D-Fructose 6-phosphate. ATP + D-Fructose <=> ADP + D-Fructose 6-phosphate (R00760, EC 2.7.1.1, 2.7.1.4). Catalysed by hexokinase: BF2523; fructokinase: BF0171, BF3340.
  D-Fructose 6-phosphate => D-Fructose 1,6-bisphosphate. ATP + D-Fructose 6-phosphate <=> ADP + D-Fructose 1,6-bisphosphate (R00756, EC 2.7.1.11). Catalysed by 6-phosphofructokinase 1: BF3749; ATP-dependent phosphofructokinase / diphosphate-dependent phosphofructokinase: BF0217.
  D-Fructose 1,6-bisphosphate => D-Fructose 6-phosphate. D-Fructose 1,6-bisphosphate + H2O <=> D-Fructose 6-phosphate + Orthophosphate (R00762, EC 3.1.3.11). Catalysed by fructose-1,6-bisphosphatase III: BF1819.
  D-Fructose 6-phosphate <=> D-Fructose 1,6-bisphosphate. Diphosphate + D-Fructose 6-phosphate <=> Orthophosphate + D-Fructose 1,6-bisphosphate (R00764, EC 2.7.1.90). Catalysed by diphosphate-dependent phosphofructokinase: BF3100; ATP-dependent phosphofructokinase / diphosphate-dependent phosphofructokinase: BF0217.
  D-Fructose 1,6-bisphosphate <=> D-Glyceraldehyde 3-phosphate. D-Fructose 1,6-bisphosphate <=> Glycerone phosphate + D-Glyceraldehyde 3-phosphate (R01068, EC 4.1.2.13). Catalysed by fructose-bisphosphate aldolase, class II: BF3299; fructose-bisphosphate aldolase, class I: BF3251.
  D-Glyceraldehyde 3-phosphate <=> Glycerone phosphate (R01015, EC 5.3.1.1). Catalysed by triosephosphate isomerase (TIM): BF3956.
  D-Fructose 1-phosphate <=> Glycerone phosphate + D-Glyceraldehyde (R02568, EC 4.1.2.13). Catalysed by fructose-bisphosphate aldolase, class II: BF3299; fructose-bisphosphate aldolase, class I: BF3251.
  1,4-beta-D-Mannan => D-Mannose. 1,4-beta-D-Mannan + (n-1) H2O <=> n D-Mannose (R01332, EC 3.2.1.78). Catalysed by mannan endo-1,4-beta-mannosidase: BF0839, BF0846; mannan endo-1,4-beta-mannosidase: BF0840.
  Fructan => D-Fructose. Fructan(n+1) + H2O <=> D-Fructose + Fructan(n) (R00879, EC 3.2.1.80). Catalysed by fructan beta-fructosidase: BF3342.
  L-Rhamnulose => L-Rhamnulose 1-phosphate. ATP + L-Rhamnulose <=> ADP + L-Rhamnulose 1-phosphate (R03014, EC 2.7.1.5). Catalysed by rhamnulokinase: BF0256.
  alpha-D-Glucose <=> D-Fructose (R00878, EC 5.3.1.5). Catalysed by xylose isomerase: BF2262.
  L-Fucose <=> L-Fuculose (R03163, EC 5.3.1.25, 5.3.1.3). Catalysed by L-fucose/D-arabinose isomerase: BF0253.
  D-Allose 6-phosphate <=> D-Allulose 6-phosphate (R09030, EC 5.3.1.6). Catalysed by ribose 5-phosphate isomerase B: BF1651.

## Other genes on the map
  BF2587: conserved hypothetical protein [K29028; EC 5.1.3.29]

## Compounds on the reference map, across all species
D-Fructose 6-phosphate; D-Fructose; GDP-mannose; Glycerone phosphate; D-Glyceraldehyde 3-phosphate; D-Mannose; (S)-Lactate; L-Sorbose; alpha-D-Glucose; D-Mannose 6-phosphate; GDP-L-fucose; D-Fructose 1,6-bisphosphate; Mannitol; (S)-Lactaldehyde; Mannan; L-Rhamnose; D-Glyceraldehyde; D-Mannose 1-phosphate; D-Mannitol 1-phosphate; beta-D-Fructose 2,6-bisphosphate; D-Sorbitol; L-Rhamnulose; GDP-D-mannuronate; L-Fucose; D-Fructose 1-phosphate; Sorbitol 6-phosphate; L-Fuculose 1-phosphate; L-Rhamnulose 1-phosphate; GDP-4-dehydro-6-deoxy-D-mannose; Fructan; D-Allose; L-Fuconate; L-Fuculose; (Alginate)n; L-Rhamnonate; L-Rhamnofuranose; 1,4-beta-D-Mannan; Sorbose 1-phosphate; D-Allose 6-phosphate; GDP-6-deoxy-D-talose; L-Fucose 1-phosphate; L-Rhamnono-1,4-lactone; GDP-6-deoxy-D-mannose; beta-D-Fructose 2-phosphate; 2-Dehydro-3-deoxy-L-fuconate; 2-Dehydro-3-deoxy-L-rhamnonate; (beta-D-Mannuronate)n; Oligouronide with 4-deoxy-alpha-L-erythro-hex-4-enopyranuronosyl group; ADP-mannose; 2-(alpha-D-Mannosyl)-3-phosphoglycerate; 2-O-(alpha-D-Mannosyl)-D-glycerate; L-Fucono-1,5-lactone; D-Allulose 6-phosphate; 2,4-Diketo-3-deoxy-L-fuconate; beta-L-Fucopyranose

## Modules complete in this genome
  GDP-L-Fuc biosynthesis, GDP-Man => GDP-L-Fuc (M01016)
  GDP-Man biosynthesis, Man => GDP-Man (M01015)
  GDP-Man biosynthesis, Fru-6P => GDP-Man (M01000)

## Related pathways
  Glycolysis / Gluconeogenesis; Galactose metabolism; Ascorbate and aldarate metabolism; Amino sugar and nucleotide sugar metabolism; Pyruvate metabolism
